A KEGG organism pathway
Organism: Microbacterium proteolyticum (Prokaryotes > Bacteria > Actinomycetota > Microbacterium)
Derived from the reference map by orthology, which does not show that the pathway is active here.
Only part of this genome's gene assignments is listed here.

[Reactions]
  5-Aminopentanoate <=> 5-Oxopentanoate. 5-Aminopentanoate + 2-Oxoglutarate <=> 5-Oxopentanoate + L-Glutamate (R02274, EC 2.6.1.48). Catalysed by 4-aminobutyrate aminotransferase / (S)-3-amino-2-methylpropionate transaminase / 5-aminovalerate transaminase: gabT (AB0870_13485).
  Enzyme N6-(dihydrolipoyl)lysine => Enzyme N6-(lipoyl)lysine. Enzyme N6-(dihydrolipoyl)lysine + NAD+ <=> Enzyme N6-(lipoyl)lysine + NADH + H+ (R07618, EC 1.8.1.4). Catalysed by dihydrolipoyl dehydrogenase: lpdA (AB0870_06235), lpdA (AB0870_07980).

This pathway is Lysine degradation - Microbacterium proteolyticum.
KEGG pathway mprl00310
Class: Metabolism > Amino acid metabolism
